# Coenzyme metabolism > chlorophyll metabolism > chlorophyll biosynthesis > magnesium-chelatase complex > component CHLI

Organism: Helianthus annuus
Source: MapMan bin assignment (PLAZA 5.0)

Genes assigned to this bin (2):
- HanXRQChr11g0327161
- HanXRQChr17g0556041

Identifier: 7.13.1.1.3
Parent bin: Coenzyme metabolism > chlorophyll metabolism > chlorophyll biosynthesis > magnesium-chelatase complex
